Nitrate reduction (assimilation) in Paramesorhizobium salinisoli

Class: Nitrogen metabolism. Proteins placed by automatic annotation (unreviewed entries).

Other members. Genes: DUT91_15955 (A0A368K0Q9)
